EMBL GEMs Phaeobacter porticola P97: Lysine metabolism
Organism: Phaeobacter porticola P97
16 reactions and 9 genes.
The model file names no subsystems; reactions are grouped by the subsystem or pathway that their identifiers have in BiGG, VMH, KEGG or MetaCyc, so a group may be only a fragment of its pathway.

reaction | equation | compartment | EC | gene rule | PMID
Lysine oxygenase | L-Lysine + O2 → CO2 + H+ + H2O + 5-Aminopentanamide | cytosol | 1.13.12.2 | - | -
APENTAMAH | H2O + 5-Aminopentanamide → 5-Aminopentanoate + Ammonia | cytosol | 3.5.1.30 | - | -
5-aminopentanoate:2-oxoglutarate aminotransferase | 2-Oxoglutarate + 5-Aminopentanoate ⇌ L-Glutamate + 5-Oxopentanoate | cytosol | 2.6.1.48 | - | -
2 aminoadipate transaminase | L-Glutamate + 2 Oxoadipate ⇌ 2-Oxoglutarate + L 2 Aminoadipate | cytosol | 2.6.1.39 | - | -
D Lysine2 oxoglutarate aminotransferase | 2-Oxoglutarate + D-Lysine ⇌ D-Glutamate + 6-Amino-2-oxohexanoate | cytosol | - | - | -
PPD2CSPp spontaneous cyclization reaction | 6-Amino-2-oxohexanoate ⇌ H2O + Delta1-Piperideine-2-carboxylate | cytosol | - | - | -
L PipecolateNADP 2 oxidoreductase | H+ + Nicotinamide adenine dinucleotide phosphate - reduced + Delta1-Piperideine-2-carboxylate → Nicotinamide adenine dinucleotide phosphate + L-Pipecolate | cytosol | 1.5.1.21 | WP_072506669.1 | -
L Pipecolateoxygen 1 6 oxidoreductase | O2 + L-Pipecolate → H+ + Hydrogen peroxide + 2,3,4,5-Tetrahydropyridine-2-carboxylate | cytosol | 1.5.3.7 | WP_072506700.1 | -
AAPSAS | H+ + H2O + 2,3,4,5-Tetrahydropyridine-2-carboxylate ⇌ L 2 Aminoadipate 6 semialdehyde | cytosol | 1.2.1.31, 1.4.1.18 | - | -
L-aminoadipate-semialdehyde dehydrogenase (NADH) | H2O + Nicotinamide adenine dinucleotide + L 2 Aminoadipate 6 semialdehyde → 2 H+ + Nicotinamide adenine dinucleotide - reduced + L 2 Aminoadipate | cytosol | 1.2.1.31 | - | -
Glutarate-semialdehyde:NAD+ oxidoreductase | H2O + Nicotinamide adenine dinucleotide + 5-Oxopentanoate → 2 H+ + Nicotinamide adenine dinucleotide - reduced + Glutarate | cytosol | 1.2.1.20 | WP_072505447.1 or WP_072506652.1 or WP_072506850.1 | -
Glutaryl-CoA synthetase | ATP + Coenzyme A + Glutarate → ADP + Phosphate + Glutaryl-CoA | cytosol | 6.2.1.6 | WP_014873464.1 | -
Glutaryl-CoA dehydrogenase (citosol) | Flavin adenine dinucleotide oxidized + H+ + Glutaryl-CoA → Crotonoyl-CoA + CO2 + Flavin adenine dinucleotide reduced | cytosol | 1.3.99.7 | WP_072504606.1 | -
Lysine racemase | L-Lysine ⇌ D-Lysine | cytosol | 5.1.1.9 | - | -
2 Oxoadipatelipoamde 2 oxidoreductase decarboxylating and acceptor succinylating | H+ + 2 Oxoadipate + Lipoamide → CO2 + S-Glutaryldihydrolipoamide | cytosol | 1.2.4.2 | WP_072505717.1 | -
Glutaryl CoAdihydrolipoamide S succinyltransferase | Coenzyme A + S-Glutaryldihydrolipoamide → Dihydrolipoamide + Glutaryl-CoA | cytosol | 2.3.1.61 | WP_072505716.1 | -